A KEGG organism pathway
Organism: Streptomyces deccanensis (Prokaryotes > Bacteria > Actinomycetota > Streptomyces)
The steps and any description are KEGG's general ones. This genome's genes are matched to them by orthology.

## Genes
  L3078_16130: single-stranded DNA-binding protein [K03111]
  L3078_22870: single-stranded DNA-binding protein [K03111]
  recF (L3078_23020): DNA replication/repair protein RecF [K03629]
  recO (L3078_15105): DNA repair protein RecO [K03584]
  recR (L3078_25780): recombination mediator RecR [K06187]
  recA (L3078_33255): recombinase RecA [K03553]
  polA (L3078_11795): DNA polymerase I [K02335; EC 2.7.7.7]
  ruvA (L3078_08605): Holliday junction branch migration protein RuvA [K03550]
  ruvB (L3078_08600): Holliday junction branch migration DNA helicase RuvB [K03551; EC 5.6.2.4]
  ruvC (L3078_08610): crossover junction endodeoxyribonuclease RuvC [K01159; EC 3.1.21.10]
  recG (L3078_32365): ATP-dependent DNA helicase RecG [K03655; EC 5.6.2.4]
  L3078_16400: ATP-dependent RecD-like DNA helicase [K03581; EC 3.1.11.5]
  dnaE (L3078_12150): DNA polymerase III subunit alpha [K02337; EC 2.7.7.7]
  dnaN (L3078_23010): DNA polymerase III subunit beta [K02338; EC 2.7.7.7]
  L3078_21990: DNA polymerase III subunit gamma and tau [K02343; EC 2.7.7.7]
  holA (L3078_15395): DNA polymerase III subunit delta [K02340; EC 2.7.7.7]
  L3078_26270: DNA polymerase III subunit delta' [K02341; EC 2.7.7.7]
  L3078_10570: DEDDh family exonuclease [K02342; EC 2.7.7.7]
  L3078_35650: 3'-5' exonuclease [K02342; EC 2.7.7.7]
  L3078_08685: 3'-5' exonuclease [K02342; EC 2.7.7.7]
  L3078_08390: primosomal protein N' [K04066; EC 5.6.2.4]

Name of this pathway: Homologous recombination - Streptomyces deccanensis
KEGG pathway sdec03440
Class: Genetic Information Processing > Replication and repair
